Phenazine biosynthesis - Caldilinea aerophila
KEGG pathway cap00405
Organism: Caldilinea aerophila (Prokaryotes > Bacteria > Chloroflexota > Caldilinea)
Genes are placed on KEGG's reference pathway by orthology. The organism may not use every step.
Class: Metabolism > Biosynthesis of other secondary metabolites

## Reactions
(2-Aminobenzoyl)acetyl-CoA => (2-Aminobenzoyl)acetate. (2-Aminobenzoyl)acetyl-CoA + H2O <=> (2-Aminobenzoyl)acetate + CoA (R11542, EC 3.1.2.32). Catalysed by 2-aminobenzoylacetyl-CoA thioesterase: CLDAP_39220.
Chorismate => Anthranilate. Chorismate + L-Glutamine <=> Anthranilate + Pyruvate + L-Glutamate (R00986, EC 4.1.3.27). Catalysed by anthranilate synthase component I: trpE (CLDAP_30860); anthranilate synthase component II: trpG (CLDAP_30880).
